Carbohydrate-active enzymes of one genome, by CAZy family (locus or protein name [GenBank protein]).
Glycoside Hydrolases (GH) in 48 proteins; GlycosylTransferases (GT) in 25 proteins; Polysaccharide Lyases (PL) in 2 proteins; Carbohydrate Esterases (CE) in 4 proteins; Auxiliary Activitys (AA) in 1 proteins; Carbohydrate-Binding Modules (CBM) in 9 proteins

GH1 (7): IGL01_000849 [XUC55812.1]; IGL01_000264 [XUC55230.1]; IGL01_001075 [XUC56021.1]; IGL01_002015 [XUC56956.1]; IGL01_000246 [XUC55212.1]; IGL01_001371 [XUC56314.1]; IGL01_000245 [XUC55211.1]
GH2 (1): IGL01_002117 [XUC57058.1]
GH3 (1): IGL01_001070 [XUC56016.1]
GH4 (1): IGL01_001252 [XUC56195.1]
GH13 (3): IGL01_001367 [XUC56310.1]; IGL01_001190 [XUC56133.1]; IGL01_001191 [XUC56134.1]
GH18 (2): IGL01_002210 [XUC57150.1]; IGL01_000280 [XUC55246.1]
GH18+GH20 (1): IGL01_000106 [XUC55100.1]
GH23 (1): IGL01_001292 [XUC56235.1]
GH25 (1): IGL01_001765 [XUC56707.1]
GH31+CBM32 (1): IGL01_001577 [XUC56520.1]
GH32 (1): IGL01_001368 [XUC56311.1]
GH35 (2): IGL01_000570 [XUC55534.1]; IGL01_001560 [XUC56503.1]
GH38 (1): IGL01_001466 [XUC56409.1]
GH63 (1): IGL01_000063 [XUC55057.1]
GH65 (2): IGL01_000782 [XUC55746.1]; IGL01_002527 [XUC57461.1]
GH73 (3): IGL01_001848 [XUC56790.1]; IGL01_001576 [XUC56519.1]; IGL01_000200 [XUC55194.1]
GH73+CBM50 (1): IGL01_001352 [XUC56295.1]
GH73+CBM50+CBM50 (1): IGL01_002042 [XUC56983.1]
GH73+CBM50+CBM50+CBM50+CBM50+CBM50+CBM50 (1): IGL01_000558 [XUC55522.1]
GH88 (2): IGL01_000569 [XUC55533.1]; IGL01_001823 [XUC56765.1]
GH92 (1): IGL01_001804 [XUC56746.1]
GH94 (1): IGL01_001071 [XUC56017.1]
GH101 (1): IGL01_001555 [XUC56498.1]
GH105 (1): IGL01_000339 [XUC55305.1]
GH125 (1): IGL01_001467 [XUC56410.1]
GH126 (1): IGL01_000635 [XUC55599.1]
GH136+CBM96 (1): IGL01_001817 [XUC56759.1]
GH154 (2): IGL01_001824 [XUC56766.1]; IGL01_000567 [XUC55531.1]
GH170 (3): IGL01_001306 [XUC56249.1]; IGL01_001909 [XUC56851.1]; IGL01_000592 [XUC55556.1]
GT2 (11): IGL01_001782 [XUC56724.1]; IGL01_001767 [XUC56709.1]; IGL01_001763 [XUC56705.1]; IGL01_001772 [XUC56714.1]; IGL01_001777 [XUC56719.1]; IGL01_002255 [XUC57190.1]; IGL01_001764 [XUC56706.1]; IGL01_001756 [XUC56698.1]; IGL01_001936 [XUC56878.1]; IGL01_000638 [XUC55602.1]; IGL01_001784 [XUC56726.1]
GT2+GT2 (1): IGL01_001771 [XUC56713.1]
GT4 (2): IGL01_002235 [XUC57175.1]; IGL01_002236 [XUC57176.1]
GT8 (2): IGL01_001565 [XUC56508.1]; IGL01_001566 [XUC56509.1]
GT28 (1): IGL01_000824 [XUC55787.1]
GT51 (3): IGL01_000988 [XUC55934.1]; IGL01_001497 [XUC56440.1]; IGL01_000446 [XUC55411.1]
GT119 (4): IGL01_001134 [XUC56080.1]; IGL01_001961 [XUC56903.1]; IGL01_001133 [XUC56079.1]; IGL01_001929 [XUC56871.1]
GTnc (1): IGL01_001783 [XUC56725.1]
PL8 (1): IGL01_000575 [XUC55539.1]
CE4 (1): IGL01_001608 [XUC56551.1]
CE7 (1): IGL01_001068 [XUC56014.1]
CE9 (2): IGL01_002424 [XUC57358.1]; IGL01_001150 [XUC56095.1]
AA10 (1): IGL01_000281 [XUC55247.1]
CBM32+PL8 (1): IGL01_002407 [XUC57341.1]
CBM34+GH13 (1): IGL01_001189 [XUC56132.1]
CBM50 (2): IGL01_000352 [XUC55318.1]; IGL01_001317 [XUC56260.1]

Name of this entry: Enterococcus sp. DIV0340.